# Exopolysaccharide biosynthesis - Cronobacter dublinensis
KEGG pathway cdm00543
Organism: Cronobacter dublinensis (Prokaryotes > Bacteria > Enterobacteria > Cronobacter)
Genes are placed on KEGG's reference pathway by orthology. The organism may not use every step.
Class: Metabolism > Glycan biosynthesis and metabolism

Genes
- AFK67_13215: UDP-glucose lipid carrier transferase [K03606; EC 2.7.8.31]
- AFK67_13230: glycosyl transferase [K03208]
- AFK67_13250: acyl transferase [K03818; EC 2.3.1.-]
- AFK67_13255: colanic acid biosynthesis glycosyl transferase [K13683; EC 2.4.-.-]
- AFK67_13265: glycosyl transferase [K13684; EC 2.4.-.-]
- AFK67_13270: acyl transferase [K03819; EC 2.3.1.-]
- AFK67_13275: glycosyl transferase [K25875]
- AFK67_13200: colanic acid biosynthesis protein [K16703; EC 2.4.-.-]
- AFK67_13205: colanic acid biosynthesis protein [K16710]
- AFK67_01240: UDP-phosphate N-acetylglucosaminyl 1-phosphate transferase [K02851; EC 2.7.8.33, 2.7.8.35]
- AFK67_01295: UDP-N-acetyl-D-mannosaminuronic acid transferase [K02852; EC 2.4.1.180]
- AFK67_01285: 4-alpha-L-fucosyltransferase [K12582; EC 2.4.1.325]
- cysE (AFK67_20120): serine acetyltransferase [K00640; EC 2.3.1.30]
- AFK67_09530: hypothetical protein [K16568]
